Organism: Glacieibacterium arshaanense. Proteins placed by automatic annotation (unreviewed entries).

Sub-pathway: (S)-tetrahydrodipicolinate from L-aspartate
Step 1 of 4: aspartate kinase (EC 2.7.2.4). Genes: EUV02_13945 (A0A4Y9EMJ0)
  L-aspartate + ATP = 4-phospho-L-aspartate + ADP [RHEA:23776]
Step 2 of 4: aspartate-semialdehyde dehydrogenase (EC 1.2.1.11). Genes: asd (EUV02_07255, A0A4Y9ELU6)
  L-aspartate 4-semialdehyde + phosphate + NADP(+) = 4-phospho-L-aspartate + NADPH + H(+) [RHEA:24284]
Step 3 of 4: 4-hydroxy-tetrahydrodipicolinate synthase (EC 4.3.3.7). Genes: dapA (EUV02_11390, A0A4Y9ENW1)
  L-aspartate 4-semialdehyde + pyruvate = (2S,4S)-4-hydroxy-2,3,4,5-tetrahydrodipicolinate + H2O + H(+) [RHEA:34171]
Step 4 of 4: 4-hydroxy-tetrahydrodipicolinate reductase (EC 1.17.1.8). Genes: dapB (EUV02_09265, A0A4Y9EP65)
  (S)-2,3,4,5-tetrahydrodipicolinate + NADP(+) + H2O = (2S,4S)-4-hydroxy-2,3,4,5-tetrahydrodipicolinate + NADPH + H(+) [RHEA:35331]
  (S)-2,3,4,5-tetrahydrodipicolinate + NAD(+) + H2O = (2S,4S)-4-hydroxy-2,3,4,5-tetrahydrodipicolinate + NADH + H(+) [RHEA:35323]

Sub-pathway: LL-2,6-diaminopimelate from (S)-tetrahydrodipicolinate (succinylase route)
Step 1 of 3: 2,3,4,5-tetrahydropyridine-2,6-dicarboxylate N-succinyltransferase (EC 2.3.1.117). Genes: dapD (EUV02_13565, A0A4Y9ELB6)
  (S)-2,3,4,5-tetrahydrodipicolinate + succinyl-CoA + H2O = (S)-2-succinylamino-6-oxoheptanedioate + CoA [RHEA:17325]
Step 3 of 3: succinyl-diaminopimelate desuccinylase (EC 3.5.1.18). Genes: dapE (EUV02_06590, A0A4Y9ELB8)
  N-succinyl-(2S,6S)-2,6-diaminopimelate + H2O = (2S,6S)-2,6-diaminopimelate + succinate [RHEA:22608]

Sub-pathway: DL-2,6-diaminopimelate from LL-2,6-diaminopimelate
Step 1 of 1: diaminopimelate epimerase (EC 5.1.1.7). Genes: dapF (EUV02_13730, A0A4Y9ELM5)
  (2S,6S)-2,6-diaminopimelate = meso-2,6-diaminopimelate [RHEA:15393]

Sub-pathway: L-lysine from DL-2,6-diaminopimelate
Step 1 of 1: diaminopimelate decarboxylase (EC 4.1.1.20). Genes: lysA (EUV02_14695, A0A4Y9EJU4)
  meso-2,6-diaminopimelate + H(+) = L-lysine + CO2 [RHEA:15101]

Pathway: L-lysine biosynthesis via DAP pathway (amino-acid biosynthesis) in Glacieibacterium arshaanense.
